Dimethylallyl diphosphate biosynthesis in Phyllobacterium endophyticum

Class: Isoprenoid biosynthesis. Proteins placed by automatic annotation (unreviewed entries).

Sub-pathway: dimethylallyl diphosphate from (2E)-4-hydroxy-3-methylbutenyl diphosphate
Step 1 of 1: 4-hydroxy-3-methylbut-2-enyl diphosphate reductase (EC 1.17.7.4). Genes: ispH (CU100_06630, A0A2P7B1P2)
  isopentenyl diphosphate + 2 oxidized [2Fe-2S]-[ferredoxin] + H2O = (2E)-4-hydroxy-3-methylbut-2-enyl diphosphate + 2 reduced [2Fe-2S]-[ferredoxin] + 2 H(+) [RHEA:24488]
  dimethylallyl diphosphate + 2 oxidized [2Fe-2S]-[ferredoxin] + H2O = (2E)-4-hydroxy-3-methylbut-2-enyl diphosphate + 2 reduced [2Fe-2S]-[ferredoxin] + 2 H(+) [RHEA:24825]
